D-alanine biosynthesis in Aliiglaciecola lipolytica E3

Class: Amino-acid biosynthesis. Proteins placed by automatic annotation (unreviewed entries).

Sub-pathway: D-alanine from L-alanine
Step 1 of 1: alanine racemase (EC 5.1.1.1). Genes: alr (GLIP_1978, K6XSE3)
  L-alanine = D-alanine [RHEA:20249]
